UDP-alpha-D-glucuronate biosynthesis in Oceanobacillus chungangensis

Class: Nucleotide-sugar biosynthesis. Proteins placed by automatic annotation (unreviewed entries).

Sub-pathway: UDP-alpha-D-glucuronate from UDP-alpha-D-glucose
Step 1 of 1: UDP-glucose 6-dehydrogenase (EC 1.1.1.22). Genes: CWR45_17080 (A0A3D8PHE2)
  UDP-alpha-D-glucose + 2 NAD(+) + H2O = UDP-alpha-D-glucuronate + 2 NADH + 3 H(+) [RHEA:23596]
